Organism: Rosistilla oblonga. Proteins placed by automatic annotation (unreviewed entries).

Other members. Genes: efp (Mal33_21140, A0A518ISS1)

Pathway: polypeptide chain elongation (protein biosynthesis) in Rosistilla oblonga.
